# FoxO signaling pathway - Daphnia magna (water flea)
KEGG pathway dmk04068
Organism: Daphnia magna (water flea) (Eukaryotes > Animals > other Arthropods > Crustaceans)
Projected from a reference pathway through KEGG orthologs, so not all of it need apply to this organism.
Class: Environmental Information Processing > Signal transduction

## Interactions and regulation (reference wiring, genes placed by orthology)
Key: -> activation, -| inhibition, => induced expression, =| repressed expression, --- binding, -+- dissociation, ..> indirect effect, -/- lost interaction, ... state change.
babo -> Smox
Med -> Smox
AMPKalpha/116927240 [PRKAB]/123469391 [PRKAB] -> foxo (phosphorylation)
116931939 [JNK]/123477002 [JNK] -> foxo (phosphorylation)
nmo -| foxo (phosphorylation)
116918287 [INSR]/116918296 [INSR] -> chico
chico -> Pi3K92E group (Pi3K92E, 116918206 [PIK3CA_B_D], 116919990 [PIK3R1_2_3], 116922034 [PIK3R1_2_3])
Pi3K92E group -> Phosphatidylinositol-3,4,5-trisphosphate
Phosphatidylinositol-3,4,5-trisphosphate -> Pdk1
Pdk1 -> IKKbeta; Akt; 116929193 [SGK3] (phosphorylation)
116929193 [SGK3] -| foxo (phosphorylation)
Akt -> IKKbeta (phosphorylation)
Akt -| foxo (phosphorylation)
IKKbeta -| foxo (phosphorylation)
IKKbeta -| 116929116 [PTEN]
116929116 [PTEN] -| Phosphatidylinositol-3,4,5-trisphosphate (dephosphorylation)
L-Glutamate -> 116923854 [GRM1]/116935354 [GRM1]
116923854 [GRM1]/116935354 [GRM1] --- homer
homer -> Pi3K92E group (indirect effect)
116918881 [CSNK1E] -> foxo (phosphorylation)
116919171 [P38] -> foxo (phosphorylation)
Art1 -> foxo (methylation)
Usp7 -| foxo
foxo => 116915884 [CCNB2]/116928802 [CCNB2]/116921179 [CCNB3]; 116919205 [CCND2]; CycG; SAK group (SAK, 116928738 [PLK1], 116932577 [PLK1], 116921243 [PLK2]); BNIP3; Atg12; 116919545 [GABARAP]; 116926893 [katE]; 116921840 [SOD2]/116926719 [SOD2]/116927756 [SOD2]; tefu; 116918945 [pckA]/116925370 [pckA]; 116935216 [G6PC]/116935238 [G6PC]/116935247 [G6PC]; 116919992 [FBXO25_32]
Egfr -> drk
drk -> 116918733 [SOS]
116918733 [SOS] -> Ras85D
Ras85D -> 116928830 [BRAF]
116928830 [BRAF] -> Dsor1 (phosphorylation)
Dsor1 -> rl (phosphorylation)
rl -| foxo (phosphorylation)

## Genes
babo (116929441): TGF-beta receptor type-1 isoform X1 [K04674; EC 2.7.11.30]
Med (116922575): mothers against decapentaplegic homolog 4 isoform X1 [K04501]
Smox (116928768): mothers against decapentaplegic homolog 3 [K23605]
AMPKalpha (116930435): 5'-AMP-activated protein kinase catalytic subunit alpha-2 [K07198; EC 2.7.11.31]
116927240: 5'-AMP-activated protein kinase subunit beta-1 isoform X1 [K07199]
123469391: LOW QUALITY PROTEIN: 5'-AMP-activated protein kinase subunit beta-1-like [K07199]
nmo (116932834): LOW QUALITY PROTEIN: serine/threonine-protein kinase NLK2 [K04468; EC 2.7.11.24]
Skp2 (116918361): S-phase kinase-associated protein 2 [K03875]
116931133: E3 ubiquitin-protein ligase Mdm2 [K06643; EC 2.3.2.27]
nej (116915805): histone lysine acetyltransferase CREBBP [K04498; EC 2.3.1.48]
Sirt1 (116929602): NAD-dependent protein deacetylase sirtuin-1 [K11411; EC 2.3.1.286]
Usp7 (116919960): ubiquitin carboxyl-terminal hydrolase 7 isoform X1 [K11838; EC 3.4.19.12]
116931939: stress-activated protein kinase JNK isoform X2 [K04440; EC 2.7.11.24]
123477002: stress-activated protein kinase JNK-like isoform X1 [K04440; EC 2.7.11.24]
116918287: insulin-like peptide receptor [K04527; EC 2.7.10.1]
116918296: LOW QUALITY PROTEIN: insulin-like peptide receptor [K04527; EC 2.7.10.1]
chico (116921553): mucin-17 [K16172]
Pi3K92E (116918205): phosphatidylinositol 4,5-bisphosphate 3-kinase catalytic subunit beta isoform [K00922; EC 2.7.1.153]
116918206: phosphatidylinositol 4,5-bisphosphate 3-kinase catalytic subunit alpha isoform [K00922; EC 2.7.1.153]
116919990: phosphatidylinositol 3-kinase regulatory subunit gamma [K02649]
116922034: phosphatidylinositol 3-kinase regulatory subunit beta isoform X1 [K02649]
Pdk1 (116919464): 3-phosphoinositide-dependent protein kinase 1 [K06276; EC 2.7.11.1]
IKKbeta (116928976): inhibitor of nuclear factor kappa-B kinase subunit alpha [K07209; EC 2.7.11.10]
116929116: LOW QUALITY PROTEIN: phosphatidylinositol 3,4,5-trisphosphate 3-phosphatase and dual-specificity protein phosphatase PTEN [K01110; EC 3.1.3.16, 3.1.3.48, 3.1.3.67]
Akt (116934761): RAC serine/threonine-protein kinase [K04456; EC 2.7.11.1]
116929193: serine/threonine-protein kinase Sgk2 [K13304; EC 2.7.11.1]
foxo (116924876): forkhead box protein O [K09408]
116923854: metabotropic glutamate receptor 1 isoform X1 [K04603]
116935354: metabotropic glutamate receptor 1 isoform X1 [K04603]
homer (116919146): homer protein homolog 2 isoform X1 [K15010]
116918881: casein kinase I isoform X2 [K08960; EC 2.7.11.1]
Egfr (116929417): epidermal growth factor receptor isoform X1 [K04361; EC 2.7.10.1]
drk (116930439): growth factor receptor-bound protein 2 [K04364]
116918733: son of sevenless homolog 2 [K03099]
Ras85D (116924867): GTPase HRas [K07827]
116928830: LOW QUALITY PROTEIN: serine/threonine-protein kinase B-raf [K04365; EC 2.7.11.1]
Dsor1 (116936587): dual specificity mitogen-activated protein kinase kinase 1 isoform X1 [K04368; EC 2.7.12.2]
rl (116919859): mitogen-activated protein kinase 1 [K04371; EC 2.7.11.24]
116919171: mitogen-activated protein kinase p38b isoform X1 [K04441; EC 2.7.11.24]
Art1 (116929395): protein arginine N-methyltransferase 1 [K11434; EC 2.1.1.319]
116928409: fork head domain transcription factor slp2 [K09385]
116915884: G2/mitotic-specific cyclin-B2 [K21770]
116928802: G2/mitotic-specific cyclin-B [K21770]
116921179: G2/mitotic-specific cyclin-B3 [K21771]
116919205: G1/S-specific cyclin-D2 [K10151]
CycG (116925809): cyclin G [K10146]
116928738: serine/threonine-protein kinase PLK1 isoform X1 [K06631; EC 2.7.11.21]
116932577: serine/threonine-protein kinase PLK1 [K06631; EC 2.7.11.21]
116921243: serine/threonine-protein kinase PLK1 [K08861; EC 2.7.11.21]
SAK (116924837): serine/threonine-protein kinase PLK4 isoform X1 [K08863; EC 2.7.11.21]
BNIP3 (116929975): BCL2/adenovirus E1B 19 kDa protein-interacting protein 3 isoform X1 [K15464]
Atg12 (116925933): autophagy protein 12-like [K08336]
116919545: gamma-aminobutyric acid receptor-associated protein [K08341]
116926893: catalase [K03781; EC 1.11.1.6]
116921840: superoxide dismutase [Mn], mitochondrial isoform X1 [K04564; EC 1.15.1.1]
116926719: superoxide dismutase [Mn], mitochondrial [K04564; EC 1.15.1.1]
116927756: superoxide dismutase [Mn], mitochondrial-like [K04564; EC 1.15.1.1]
tefu (116926286): serine-protein kinase ATM [K04728; EC 2.7.11.1]
116918945: phosphoenolpyruvate carboxykinase, cytosolic [GTP] [K01596; EC 4.1.1.32]
116925370: phosphoenolpyruvate carboxykinase, cytosolic [GTP] isoform X2 [K01596; EC 4.1.1.32]
116935216: glucose-6-phosphatase 2 [K01084; EC 3.1.3.9]
116935238: LOW QUALITY PROTEIN: glucose-6-phosphatase catalytic subunit 1 [K01084; EC 3.1.3.9]
116935247: LOW QUALITY PROTEIN: glucose-6-phosphatase catalytic subunit 1 [K01084; EC 3.1.3.9]
116919992: F-box only protein 25 [K10305]
